A KEGG organism pathway
Organism: Pseudonocardia autotrophica (Prokaryotes > Bacteria > Actinomycetota > Pseudonocardia)
Projected from a reference pathway through KEGG orthologs, so not all of it need apply to this organism.

[Reactions]
L-Selenocysteine => L-Alanine + Hydrogen selenide. L-Selenocysteine + Reduced acceptor <=> Hydrogen selenide + L-Alanine + Acceptor (R03599, EC 4.4.1.16). Catalysed by cysteine desulfurase / selenocysteine lyase: Pdca_32100.
Selenate => Adenylyl selenate. ATP + Selenate <=> Diphosphate + Adenylyl selenate (R04929, EC 2.7.7.4). Catalysed by sulfate adenylyltransferase subunit 1: cysN (Pdca_46830); sulfate adenylyltransferase subunit 2: cysD (Pdca_46820).
Se-Methyl-L-selenocysteine => Methaneselenol. Se-Methyl-L-selenocysteine + H2O <=> Pyruvate + Ammonia + Methaneselenol (R09366, EC 4.4.1.1). Catalysed by cystathionine gamma-lyase: Pdca_53270.
L-Selenocysteine => L-Selenocystathionine. O-Phosphorylhomoserine + L-Selenocysteine <=> L-Selenocystathionine + Orthophosphate (R04944, EC 2.5.1.48). Catalysed by cystathionine gamma-synthase: metB (Pdca_10480).
L-Selenocystathionine => Selenohomocysteine. L-Selenocystathionine + H2O <=> Selenohomocysteine + Ammonia + Pyruvate (R04941, EC 4.4.1.13). Catalysed by cysteine-S-conjugate beta-lyase: Pdca_57100.
Selenohomocysteine => L-Selenomethionine. Selenohomocysteine + 5-Methyltetrahydropteroyltri-L-glutamate <=> L-Selenomethionine + Tetrahydropteroyltri-L-glutamate (R09365, EC 2.1.1.13, 2.1.1.14). Catalysed by 5-methyltetrahydrofolate--homocysteine methyltransferase: metH (Pdca_33370); 5-methyltetrahydropteroyltriglutamate--homocysteine methyltransferase: metE_2 (Pdca_45780), Pdca_49070, metE_3 (Pdca_62030), Pdca_65160, Pdca_65530; methionine synthase / methylenetetrahydrofolate reductase (NADH): metF-2 (Pdca_65210).
L-Selenomethionine => Methaneselenol. L-Selenomethionine + H2O <=> Methaneselenol + Ammonia + 2-Oxobutanoate (R04770, EC 4.4.1.1). Catalysed by cystathionine gamma-lyase: Pdca_53270.
L-Selenomethionine => Selenomethionyl-tRNA(Met). ATP + L-Selenomethionine + tRNA(Met) <=> AMP + Diphosphate + Selenomethionyl-tRNA(Met) (R04773, EC 6.1.1.10). Catalysed by methionyl-tRNA synthetase: metG (Pdca_09310).
L-Selenocysteine => L-Selenocystathionine. O-Succinyl-L-homoserine + L-Selenocysteine <=> L-Selenocystathionine + Succinate (R04946, EC 2.5.1.48). Catalysed by cystathionine gamma-synthase: metB.
Selenite => Hydrogen selenide. Hydrogen selenide + 3 NADP+ + 3 H2O <=> Selenite + 3 NADPH + 5 H+ (R03596, EC 1.8.1.9). Catalysed by thioredoxin reductase (NADPH): Pdca_47250, Pdca_47960, trxB_2 (Pdca_47980), trxB_3 (Pdca_68210).
Methylselenic acid => Methaneselenol. 2 NADPH + 2 H+ + Methylselenic acid <=> 2 NADP+ + 2 H2O + Methaneselenol (R09372, EC 1.8.1.9). Catalysed by thioredoxin reductase (NADPH): Pdca_47250, Pdca_47960, trxB_2, trxB_3.

Name of this pathway: Selenocompound metabolism - Pseudonocardia autotrophica
KEGG pathway paut00450
Class: Metabolism > Metabolism of other amino acids
